A KEGG organism pathway
Organism: Nocardioides baekrokdamisoli (Prokaryotes > Bacteria > Actinomycetota > Nocardioides)
Genes are placed on KEGG's reference pathway by orthology. The organism may not use every step.
Only part of this genome's gene assignments is listed here.

Genes
  prcA (Back2_02380): proteasome subunit alpha [K03432; EC 3.4.25.1]
  prcB (Back2_02370): proteasome subunit beta [K03433; EC 3.4.25.1]
  arc (Back2_02290): proteasome-associated ATPase [K13527]

Name of this pathway: Proteasome - Nocardioides baekrokdamisoli
KEGG pathway nbe03050
Class: Genetic Information Processing > Folding, sorting and degradation

The proteasome is a protein-destroying apparatus involved in many essential cellular functions, such as regulation of cell cycle, cell differentiation, signal transduction pathways, antigen processing for appropriate immune responses, stress signaling, inflammatory responses, and apoptosis. It is capable of degrading a variety of cellular proteins in a rapid and timely fashion and most substrate proteins are modified by ubiquitin before their degradation by the proteasome. The proteasome is a large protein complex consisting of a proteolytic core called the 20S particle and ancillary factors that regulate its activity in various ways. The most common form is the 26S proteasome containing one 20S core particle and two 19S regulatory particles that enable the proteasome to degrade ubiquitinated proteins by an ATP-dependent mechanism. Another form is the immunoproteasome containing two 11S regulatory particles, PA28 alpha and PA28 beta, which are induced by interferon gamma under the conditions of intensified immune response. Other regulatory particles include PA28 gamma and PA200. Although PA28 gamma also belongs to a family of activators of the 20S proteasome, it is localized within the nucleus and forms a homoheptamer. PA28 gamma has been implicated in the regulation of cell cycle progression and apoptosis. PA200 has been identified as a large nuclear protein that stimulates proteasomal hydrolysis of peptides.
